Nucleotide Salvage Pathway in Desulfotomaculum ferrireducens GSS09
Subsystem of EMBL GEMs Desulfotomaculum ferrireducens GSS09, a genome-scale metabolic model of Desulfotomaculum ferrireducens GSS09. It holds 85 reactions and 46 genes.
The model file names no subsystems; reactions are grouped by the subsystem or pathway that their identifiers have in BiGG, VMH, KEGG or MetaCyc, so a group may be only a fragment of its pathway.

1. Adenine deaminase, EC 3.5.4.2
   Adenine + H+ + H2O => Hypoxanthine + Ammonium  (cytosol)
   Genes: WP_077714837.1

2. Hypoxanthine dehydrogenase, EC 1.17.1.4
   H2O + Hypoxanthine + NAD+ => H+ + NADH + Xanthine  (cytosol)
   Genes: WP_077713072.1 or WP_077713948.1 or WP_077714243.1

3. Xanthine dehydrogenase, EC 1.17.1.4
   H2O + NAD+ + Xanthine => H+ + NADH + Urate  (cytosol)
   Genes: WP_077713072.1 or WP_077713948.1 or WP_077714243.1

4. Xanthine phosphoribosyltransferase, EC 2.4.2.8
   5-Phospho-alpha-D-ribose 1-diphosphate + Xanthine => Diphosphate + Xanthosine 5'-phosphate  (cytosol)
   Genes: WP_077714611.1

5. Hypoxanthine phosphoribosyltransferase (Hypoxanthine), EC 2.4.2.8
   Hypoxanthine + 5-Phospho-alpha-D-ribose 1-diphosphate => IMP + Diphosphate  (cytosol)
   Genes: WP_077714840.1

6. 5'-nucleotidase (IMP), EC 3.1.3.5
   H2O + IMP => Inosine + Phosphate  (cytosol)
   Genes: WP_077714205.1

7. Purine-nucleoside phosphorylase (Inosine), EC 2.4.2.15
   Inosine + Phosphate <=> Hypoxanthine + Alpha-D-Ribose 1-phosphate  (cytosol)

8. Purine-nucleoside phosphorylase (Deoxyinosine), EC 2.4.2.4
   Deoxyinosine + Phosphate <=> 2-Deoxy-D-ribose 1-phosphate + Hypoxanthine  (cytosol)

9. Deoxyuridine phosphorylase, EC 2.4.2.4
   Deoxyuridine + Phosphate <=> 2-Deoxy-D-ribose 1-phosphate + Uracil  (cytosol)
   Genes: WP_077713494.1

10. Purine-nucleoside phosphorylase (Deoxyguanosine), EC 2.4.2.4
   Deoxyguanosine + Phosphate <=> 2-Deoxy-D-ribose 1-phosphate + Guanine  (cytosol)

11. Thymidine phosphorylase, EC 2.4.2.4
   Phosphate + Thymidine <=> 2-Deoxy-D-ribose 1-phosphate + Thymine  (cytosol)
   Genes: WP_077713494.1

12. Guanine phosphoribosyltransferase, EC 2.4.2.8
   Guanine + 5-Phospho-alpha-D-ribose 1-diphosphate => GMP + Diphosphate  (cytosol)
   Genes: WP_077713324.1 or WP_077714840.1

13. Guanylate kinase (GMP:ATP), EC 2.7.4.8
   ATP + GMP <=> ADP + GDP  (cytosol)
   Genes: WP_077714101.1

14. 5'-nucleotidase (GMP), EC 3.1.3.5
   GMP + H2O => Guanosine + Phosphate  (cytosol)
   Genes: WP_077714205.1

15. Guanosine kinase, EC 2.7.1.73
   ATP + Guanosine => ADP + GMP + H+  (cytosol)

16. Pyrimidine-nucleoside phosphorylase (uracil), EC 2.4.2.3
   Phosphate + Uridine <=> Alpha-D-Ribose 1-phosphate + Uracil  (cytosol)
   Genes: WP_077713494.1

17. Uracil phosphoribosyltransferase, EC 2.4.2.9
   5-Phospho-alpha-D-ribose 1-diphosphate + Uracil => Diphosphate + UMP  (cytosol)
   Genes: WP_077712710.1 or WP_077713700.1 or WP_077714075.1

18. 5'-nucleotidase (UMP), EC 3.1.3.5
   H2O + UMP => Phosphate + Uridine  (cytosol)
   Genes: WP_077714205.1

19. Uridine kinase  ATPUridine, EC 2.7.1.48
   ATP + Uridine => ADP + H+ + UMP  (cytosol)
   Genes: WP_077712766.1

20. UMP kinase, EC 2.7.4.4
   ATP + UMP <=> ADP + UDP  (cytosol)
   Genes: WP_077713545.1 or WP_077714427.1

21. Uridine kinase (GTP:Uridine), EC 2.7.1.48
   GTP + Uridine => GDP + H+ + UMP  (cytosol)
   Genes: WP_077712766.1

22. Adenylate kinase, EC 2.7.4.3
   AMP + ATP <=> 2 ADP  (cytosol)
   Genes: WP_077714127.1

23. Adenylate cyclase, EC 4.6.1.1
   ATP => CAMP + Diphosphate  (cytosol)
   Genes: WP_077714113.1

24. 3',5'-cyclic-nucleotide phosphodiesterase, EC 3.1.4.53
   CAMP + H2O => AMP + H+  (cytosol)
   Genes: WP_077715553.1

25. Adenine phosphoribosyltransferase, EC 2.4.2.8
   Adenine + 5-Phospho-alpha-D-ribose 1-diphosphate => AMP + Diphosphate  (cytosol)
   Genes: WP_077713324.1

26. Ap4A synthetase, EC 2.7.7
   2 ATP + H+ => P1,P4-Bis(5'-adenosyl) tetraphosphate + Diphosphate  (cytosol)
   Genes: WP_077712889.1

27. Ap4A hydrolase, EC 3.6.1.41
   P1,P4-Bis(5'-adenosyl) tetraphosphate + H2O => 2 ADP + 2 H+  (cytosol)
   Genes: WP_077714617.1

28. ATP amine hydrolysis (spontaneous), EC 3.5.4.18
   ATP + H+ + H2O => ITP + Ammonium  (cytosol)
   Genes: none (spontaneous)

29. Nucleoside-triphosphatase (ITP), EC 3.6.1.5
   H2O + ITP => H+ + IDP + Phosphate  (cytosol)
   Genes: WP_077714121.1

30. Nucleoside triphosphate pyrophosphorylase (itp), EC 3.6.1.8
   H2O + ITP => H+ + IMP + Diphosphate  (cytosol)
   Genes: WP_077715089.1 or WP_077715478.1

31. Cytidylate kinase (CMP), EC 2.7.4.25
   ATP + CMP <=> ADP + CDP  (cytosol)
   Genes: WP_077713545.1

32. Nucleoside-diphosphate kinase (ATP:CDP), EC 2.7.4.6
   ATP + CDP <=> ADP + CTP  (cytosol)
   Genes: WP_013809433.1 or WP_077712843.1

33. Nucleoside-triphosphatase (CTP), EC 3.6.1.5
   CTP + H2O => CDP + H+ + Phosphate  (cytosol)
   Genes: WP_077714121.1

34. Ribonucleoside-diphosphate reductase (CDP), EC 1.17.4.1
   CDP + Reduced thioredoxin => DCDP + H2O + Oxidized thioredoxin  (cytosol)
   Genes: WP_077713355.1

35. Cytidylate kinase (dCMP), EC 2.7.4.25
   ATP + DCMP <=> ADP + DCDP  (cytosol)
   Genes: WP_077713545.1

36. Nucleoside-diphosphate kinase (ATP:dCDP), EC 2.7.4.6
   ATP + DCDP <=> ADP + DCTP  (cytosol)
   Genes: WP_013809433.1 or WP_077712843.1

37. Nucleoside triphosphate pyrophosphorylase (dctp), EC 3.6.1.65
   DCTP + H2O => DCMP + H+ + Diphosphate  (cytosol)
   Genes: WP_077715478.1

38. 5'-nucleotidase (dCMP), EC 3.1.3.89
   DCMP + H2O => Deoxycytidine + Phosphate  (cytosol)
   Genes: WP_077714205.1

39. Deoxycytidine deaminase, EC 3.5.4.5
   Deoxycytidine + H+ + H2O => Deoxyuridine + Ammonium  (cytosol)
   Genes: WP_077714939.1

40. Nucleoside triphosphate pyrophosphorylase (ctp), EC 3.6.1.8
   CTP + H2O => CMP + H+ + Diphosphate  (cytosol)
   Genes: WP_077715478.1

41. Ribonucleoside triphosphate reductase  CTP, EC 1.17.4.2
   CTP + Reduced thioredoxin => DCTP + H2O + Oxidized thioredoxin  (cytosol)
   Genes: WP_077713081.1 or WP_077713271.1

42. Diguanylate cyclase
   2 GTP => 2 Diphosphate + Cyclic diguanosine monophosphate  (cytosol)
   Genes: WP_077713358.1 or WP_077713754.1 or WP_077713944.1 or WP_077714232.1 or WP_077714271.1 or WP_077714374.1 or WP_077714563.1 or WP_077715046.1 or WP_077715106.1 or WP_077715643.1

43. GTP amine hydrolysis (spontaneous)
   GTP + H+ + H2O => Ammonium + XTP  (cytosol)
   Genes: none (spontaneous)

44. Nucleoside triphosphate pyrophosphorylase (xtp), EC 3.6.1.66
   H2O + XTP => H+ + Diphosphate + Xanthosine 5'-phosphate  (cytosol)
   Genes: WP_077715089.1

45. Linear diguanylate phosphodiesterase
   H2O + 5-Phosphoguanylyl(3->5)guanosine => 2 GMP + H+  (cytosol)

46. Nucleoside-diphosphate kinase (ATP:GDP), EC 2.7.4.6
   ATP + GDP <=> ADP + GTP  (cytosol)
   Genes: WP_013809433.1 or WP_077712843.1

47. Nucleoside-diphosphate kinase (ATP:UDP), EC 2.7.4.6
   ATP + UDP <=> ADP + UTP  (cytosol)
   Genes: WP_013809433.1 or WP_077712843.1

48. Nucleoside triphosphate pyrophosphorylase (utp), EC 3.6.1.8
   H2O + UTP => H+ + Diphosphate + UMP  (cytosol)
   Genes: WP_077715478.1

49. Ribonucleoside triphosphate reductase  UTP, EC 1.17.4.2
   Reduced thioredoxin + UTP => DUTP + H2O + Oxidized thioredoxin  (cytosol)
   Genes: WP_077713081.1 or WP_077713271.1

50. DUTP diphosphatase, EC 3.6.1.23
   DUTP + H2O => DUMP + H+ + Diphosphate  (cytosol)
   Genes: WP_077713187.1

51. 5'-nucleotidase (dUMP), EC 3.1.3.89
   DUMP + H2O => Deoxyuridine + Phosphate  (cytosol)
   Genes: WP_077714205.1

52. Thymidylate synthase, EC 2.1.1.45
   DUMP + 5,10-Methylenetetrahydrofolate => 7,8-Dihydrofolate + DTMP  (cytosol)
   Genes: WP_077715486.1

53. DTMP kinase, EC 2.7.4.9
   ATP + DTMP <=> ADP + DTDP  (cytosol)
   Genes: WP_077712786.1

54. Nucleoside-diphosphate kinase (ATP:dTDP), EC 2.7.4.6
   ATP + DTDP <=> ADP + DTTP  (cytosol)
   Genes: WP_013809433.1 or WP_077712843.1

55. Nucleoside triphosphate pyrophosphorylase (dttp), EC 3.6.1.19
   DTTP + H2O => DTMP + H+ + Diphosphate  (cytosol)
   Genes: WP_077715478.1

56. 5'-nucleotidase (dTMP), EC 3.1.3.89
   DTMP + H2O => Phosphate + Thymidine  (cytosol)
   Genes: WP_077714205.1

57. Thymidine kinase (ATP:thymidine), EC 2.7.1.21
   ATP + Thymidine => ADP + DTMP + H+  (cytosol)

58. Uridylate kinase (dUMP), EC 2.7.4.9
   ATP + DUMP <=> ADP + DUDP  (cytosol)
   Genes: WP_077712786.1 or WP_077713545.1 or WP_077714427.1

59. Nucleoside-diphosphate kinase (ATP:dUDP), EC 2.7.4.6
   ATP + DUDP <=> ADP + DUTP  (cytosol)
   Genes: WP_013809433.1 or WP_077712843.1

60. Nicotinate-nucleotide adenylyltransferase, EC 2.7.7.18
   ATP + H+ + Nicotinate D-ribonucleotide <=> Deamino-NAD+ + Diphosphate  (cytosol)
   Genes: WP_077714976.1

61. 5'-nucleotidase (CMP), EC 3.1.3.91
   CMP + H2O => Cytidine + Phosphate  (cytosol)
   Genes: WP_077714205.1

62. Cytidine deaminase, EC 3.5.4.5
   Cytidine + H+ + H2O => Ammonium + Uridine  (cytosol)
   Genes: WP_077714939.1

63. Cytidine kinase (GTP), EC 2.7.1.48
   Cytidine + GTP => CMP + GDP + H+  (cytosol)
   Genes: WP_077712766.1

64. 5'-nucleotidase (AMP), EC 3.1.3.5
   AMP + H2O => Adenosine + Phosphate  (cytosol)
   Genes: WP_077714205.1

65. Adenosine kinase, EC 2.7.1.74
   Adenosine + ATP => ADP + AMP + H+  (cytosol)

66. Nucleoside-triphosphatase (GTP), EC 3.6.5.6
   GTP + H2O => GDP + H+ + Phosphate  (cytosol)
   Genes: WP_077714121.1

67. Nucleoside triphosphate pyrophosphorylase (gtp), EC 3.6.1.8
   GTP + H2O => GMP + H+ + Diphosphate  (cytosol)
   Genes: WP_077715478.1

68. Nucleoside triphosphate pyrophosphorylase (atp), EC 3.6.1.8
   ATP + H2O => AMP + H+ + Diphosphate  (cytosol)
   Genes: WP_077715478.1

69. Ribonucleoside-diphosphate reductase (ADP), EC 1.17.4.1
   ADP + Reduced thioredoxin => DADP + H2O + Oxidized thioredoxin  (cytosol)
   Genes: WP_077713355.1

70. Deoxyadenylate kinase, EC 2.7.4.3
   ATP + DAMP <=> ADP + DADP  (cytosol)
   Genes: WP_077713525.1 or WP_077714127.1

71. Nucleoside-diphosphate kinase (ATP:dADP), EC 2.7.4.6
   ATP + DADP <=> ADP + DATP  (cytosol)
   Genes: WP_013809433.1 or WP_077712843.1

72. DATP amine hydrolysis (spontaneous)
   DATP + H+ + H2O => DITP + Ammonium  (cytosol)
   Genes: none (spontaneous)

73. Nucleoside triphosphate pyrophosphorylase (ditp), EC 3.6.1.66
   DITP + H2O => DIMP + H+ + Diphosphate  (cytosol)
   Genes: WP_077715089.1 or WP_077715478.1

74. 5'-nucleotidase (dIMP)
   DIMP + H2O => Deoxyinosine + Phosphate  (cytosol)
   Genes: WP_077714205.1

75. Nucleoside triphosphate pyrophosphorylase (datp), EC 3.6.1.19
   DATP + H2O => DAMP + H+ + Diphosphate  (cytosol)
   Genes: WP_077715478.1

76. 5'-nucleotidase (dAMP), EC 3.1.3.89
   DAMP + H2O => Deoxyadenosine + Phosphate  (cytosol)
   Genes: WP_077714205.1

77. Ribonucleoside-diphosphate reductase (GDP), EC 1.17.4.1
   GDP + Reduced thioredoxin => DGDP + H2O + Oxidized thioredoxin  (cytosol)
   Genes: WP_077713355.1

78. Deoxyguanylate kinase (dGMP:ATP), EC 2.7.4.8
   ATP + DGMP <=> ADP + DGDP  (cytosol)
   Genes: WP_077714101.1

79. Nucleoside-diphosphate kinase (ATP:dGDP), EC 2.7.4.6
   ATP + DGDP <=> ADP + DGTP  (cytosol)
   Genes: WP_013809433.1 or WP_077712843.1

80. Nucleoside triphosphate pyrophosphorylase (dgtp), EC 3.6.1.19
   DGTP + H2O => DGMP + H+ + Diphosphate  (cytosol)
   Genes: WP_077715478.1

81. 5'-nucleotidase (dGMP), EC 3.1.3.89
   DGMP + H2O => Deoxyguanosine + Phosphate  (cytosol)
   Genes: WP_077714205.1

82. Nucleoside triphosphate tripolyhydrolase, EC 3.1.5.1
   DGTP + H2O => Deoxyguanosine + Inorganic triphosphate  (cytosol)
   Genes: WP_077714919.1

83. Ribonucleoside-diphosphate reductase (UDP), EC 1.17.4.1
   Reduced thioredoxin + UDP => DUDP + H2O + Oxidized thioredoxin  (cytosol)
   Genes: WP_077713355.1

84. Ribonucleoside triphosphate reductase  ATP, EC 1.17.4.2
   ATP + Reduced thioredoxin => DATP + H2O + Oxidized thioredoxin  (cytosol)
   Genes: WP_077713081.1 or WP_077713271.1

85. Ribonucleoside triphosphate reductase  GTP, EC 1.17.4.2
   GTP + Reduced thioredoxin => DGTP + H2O + Oxidized thioredoxin  (cytosol)
   Genes: WP_077713081.1 or WP_077713271.1

Genes: WP_077714837.1, WP_077714127.1, WP_077714113.1, WP_077713324.1, WP_077714617.1, WP_077712889.1, WP_077714939.1, WP_077712766.1, WP_077713545.1, WP_077713525.1, WP_077714101.1, WP_077713358.1, WP_077713754.1, WP_077713944.1, WP_077714232.1, WP_077714271.1, WP_077714374.1, WP_077714563.1, WP_077715046.1, WP_077715106.1, WP_077715643.1, WP_077712786.1, WP_077713494.1, WP_077713187.1, WP_077714840.1, WP_077713072.1, WP_077713948.1, WP_077714243.1, WP_013809433.1, WP_077712843.1, WP_077714976.1, WP_077714205.1, WP_077714121.1, WP_077715478.1, WP_077715089.1, WP_077714919.1, WP_077715553.1, WP_077713355.1, WP_077713081.1, WP_077713271.1, WP_077715486.1, WP_077714427.1, WP_077712710.1, WP_077713700.1, WP_077714075.1, WP_077714611.1